Purine nucleotide biosynthesis in Photorhabdus hindustanensis

Class: Purine metabolism. Proteins placed by automatic annotation (unreviewed entries).

Other members. Genes: purR (C6H66_06770, A0A2S8Q4Z5)
